One subsystem of EMBL GEMs Marinobacter psychrophilus 20041, a genome-scale metabolic model of Marinobacter psychrophilus 20041: 6 reactions and 4 genes.
The model file names no subsystems; reactions are grouped by the subsystem or pathway that their identifiers have in BiGG, VMH, KEGG or MetaCyc, so a group may be only a fragment of its pathway.

1. Acyl Carrier Protein Synthase, EC 3.6.1.-
   CoA + H2O → 2 H+ + Pantetheine 4'-phosphate + Adenosine 3',5'-bisphosphate  (cytosol)
   Genes: WP_048384818.1

2. Hydroxymethylpyrimidine kinase (CTP)
   4-Amino-5-hydroxymethyl-2-methylpyrimidine + CTP → 4-Amino-2-methyl-5-phosphomethylpyrimidine + CDP + H+  (cytosol)
   Genes: WP_048384293.1

3. Hydroxymethylpyrimidine kinase (UTP)
   4-Amino-5-hydroxymethyl-2-methylpyrimidine + UTP → 4-Amino-2-methyl-5-phosphomethylpyrimidine + H+ + UDP  (cytosol)
   Genes: WP_048384293.1

4. Hydroxymethylpyrimidine kinase (GTP)
   4-Amino-5-hydroxymethyl-2-methylpyrimidine + GTP → 4-Amino-2-methyl-5-phosphomethylpyrimidine + GDP + H+  (cytosol)
   Genes: WP_048384293.1

5. 5,10-methylenetetrahydrofolate reductase (FADH2), EC 1.7.99.5
   FADH2 + H+ + 5,10-Methylenetetrahydrofolate → 5-Methyltetrahydrofolate + FAD  (cytosol)
   Genes: WP_048386957.1

6. Phosphopantothenate-cysteine ligase, EC 6.3.2.5
   D-4'-Phosphopantothenate + CTP + L-Cysteine → N-((R)-4-Phosphopantothenoyl)-L-cysteine + CDP + H+ + Phosphate  (cytosol)
   Genes: WP_048388041.1

Genes: WP_048384818.1, WP_048384293.1, WP_048386957.1, WP_048388041.1

Subsystem: Vitamins and Cofactor Biosynthesis